Glutathione metabolism in Polaribacter atrinae

Class: Sulfur metabolism. Proteins placed by automatic annotation (unreviewed entries).

Member: gamma-glutamyltransferase (EC 2.3.2.2); glutathione gamma-glutamate hydrolase (EC 3.4.19.13). Genes: LPB303_11000 (A0A176TA16)
  an N-terminal (5-L-glutamyl)-[peptide] + an alpha-amino acid = 5-L-glutamyl amino acid + an N-terminal L-alpha-aminoacyl-[peptide] [RHEA:23904]
  glutathione + H2O = L-cysteinylglycine + L-glutamate [RHEA:28807]
  an S-substituted glutathione + H2O = an S-substituted L-cysteinylglycine + L-glutamate [RHEA:59468]
